Glycolysis in Streptomyces zhaozhouensis

Class: Carbohydrate degradation. Proteins placed by automatic annotation (unreviewed entries).

Sub-pathway: D-glyceraldehyde 3-phosphate and glycerone phosphate from D-glucose
Step 2 of 4: glucose-6-phosphate isomerase (EC 5.3.1.9). Genes: pgi (SAMN06297387_101140, A0A286DIW8)
  alpha-D-glucose 6-phosphate = beta-D-fructose 6-phosphate [RHEA:11816]
Step 3 of 4: 6-phosphofructokinase (EC 2.7.1.11). Genes: pfkA (SAMN06297387_101565, A0A286DKJ9)
  beta-D-fructose 6-phosphate + ATP = beta-D-fructose 1,6-bisphosphate + ADP + H(+) [RHEA:16109]
Step 4 of 4: fructose-bisphosphate aldolase (EC 4.1.2.13). Genes: SAMN06297387_10663 (A0A286DUZ2)
  beta-D-fructose 1,6-bisphosphate = D-glyceraldehyde 3-phosphate + dihydroxyacetone phosphate [RHEA:14729]

Sub-pathway: D-glyceraldehyde 3-phosphate from glycerone phosphate
Step 1 of 1: triose-phosphate isomerase (EC 5.3.1.1). Genes: tpiA (SAMN06297387_101143, A0A286DIH1)
  D-glyceraldehyde 3-phosphate = dihydroxyacetone phosphate [RHEA:18585]

Sub-pathway: pyruvate from D-glyceraldehyde 3-phosphate
Step 2 of 5: phosphoglycerate kinase (EC 2.7.2.3). Genes: pgk (SAMN06297387_101144, A0A286DI82)
  (2R)-3-phosphoglycerate + ATP = (2R)-3-phospho-glyceroyl phosphate + ADP [RHEA:14801]
Step 3 of 5: phosphoglycerate mutase (2,3-diphosphoglycerate-dependent) (EC 5.4.2.11); phosphoglycerate mutase (2,3-diphosphoglycerate-independent) (EC 5.4.2.12). Genes: gpmA (SAMN06297387_11973, A0A286E1K7)
  (2R)-2-phosphoglycerate = (2R)-3-phosphoglycerate [RHEA:15901]
Step 4 of 5: phosphopyruvate hydratase (EC 4.2.1.11). Genes: eno (SAMN06297387_116139, A0A286E0L8), eno (SAMN06297387_12178, A0A286E306)
  (2R)-2-phosphoglycerate = phosphoenolpyruvate + H2O [RHEA:10164]
Step 5 of 5: pyruvate kinase (EC 2.7.1.40). Genes: SAMN06297387_101181 (A0A286DIU2), SAMN06297387_101568 (A0A286DL12)
  pyruvate + ATP = phosphoenolpyruvate + ADP + H(+) [RHEA:18157]
